DNA replication - Sphingomonas sediminicola
KEGG pathway ssed03030
Organism: Sphingomonas sediminicola (Prokaryotes > Bacteria > Alphaproteobacteria > Sphingomonas)
Derived from the reference map by orthology, which does not show that the pathway is active here.
Class: Genetic Information Processing > Replication and repair

Genes
  dnaQ (H9L14_13130): DNA polymerase III subunit epsilon [K02342; EC 2.7.7.7]
  H9L14_06235: DNA polymerase III subunit delta' [K02341; EC 2.7.7.7]
  H9L14_13070: DNA polymerase III subunit delta [K02340; EC 2.7.7.7]
  H9L14_13450: DNA polymerase III subunit beta [K02338; EC 2.7.7.7]
  H9L14_09720: replicative DNA helicase [K02314; EC 5.6.2.3]
  H9L14_06655: DNA primase [K02316; EC 2.7.7.101]
  ssb (H9L14_13390): single-stranded DNA-binding protein [K03111]
  ligA (H9L14_11240): NAD-dependent DNA ligase LigA [K01972; EC 6.5.1.2]
